7,8-dihydroneopterin triphosphate biosynthesis in Ruania alkalisoli

Class: Cofactor biosynthesis. Proteins placed by automatic annotation (unreviewed entries).

Sub-pathway: 7,8-dihydroneopterin triphosphate from GTP
Step 1 of 1: GTP cyclohydrolase I (EC 3.5.4.16). Genes: folE (IM660_03650, A0A7M1SUZ9)
  GTP + H2O = 7,8-dihydroneopterin 3'-triphosphate + formate + H(+) [RHEA:17473]
